Oxidative phosphorylation - Candidatus Hepatoplasma vulgare
KEGG pathway hvu00190
Organism: Candidatus Hepatoplasma vulgare (Prokaryotes > Bacteria > Mycoplasmatota > Hepatoplasma)
Genes are placed on KEGG's reference pathway by orthology. The organism may not use every step.
Class: Metabolism > Energy metabolism

Genes
  atpA (HPAVJP_0540): ATP synthase subunit alpha [K02111; EC 7.1.2.2, 7.2.2.1]
  atpD (HPAVJP_0560): ATP synthase subunit beta [K02112; EC 7.1.2.2, 7.2.2.1]
  atpG (HPAVJP_0550): ATP synthase gamma chain [K02115]
  HPAVJP_0530: hypothetical protein [K02113]
  atpC (HPAVJP_0570): ATP synthase epsilon chain [K02114]
  HPAVJP_0500: F0F1 ATP synthase subunit A [K02108]
  HPAVJP_0520: hypothetical protein [K02109]
  HPAVJP_0510: hypothetical protein [K02110]
  ppa (HPAVJP_1650): inorganic pyrophosphatase [K01507; EC 3.6.1.1]

Modules complete in this genome
  F-type ATPase, prokaryotes and chloroplasts (M00157)
